Inositol phosphate metabolism - Methylovorus glucosotrophus
KEGG pathway mei00562
Organism: Methylovorus glucosotrophus (Prokaryotes > Bacteria > Betaproteobacteria > Methylovorus)
Genes are placed on KEGG's reference pathway by orthology. The organism may not use every step.
Class: Metabolism > Carbohydrate metabolism

Reactions:
* 1D-myo-Inositol 3-phosphate => myo-Inositol. 1D-myo-Inositol 3-phosphate + H2O <=> myo-Inositol + Orthophosphate (R01187, EC 3.1.3.25). Catalysed by myo-inositol-1(or 4)-monophosphatase: Msip34_1843.
* Inositol 1-phosphate => myo-Inositol. Inositol 1-phosphate + H2O <=> myo-Inositol + Orthophosphate (R01185, EC 3.1.3.25). Catalysed by myo-inositol-1(or 4)-monophosphatase: Msip34_1843.
* Glycerone phosphate => D-Glyceraldehyde 3-phosphate. D-Glyceraldehyde 3-phosphate <=> Glycerone phosphate (R01015, EC 5.3.1.1). Catalysed by triosephosphate isomerase (TIM): Msip34_0669.
* myo-Inositol 4-phosphate => myo-Inositol. myo-Inositol 4-phosphate + H2O <=> myo-Inositol + Orthophosphate (R01186, EC 3.1.3.25). Catalysed by myo-inositol-1(or 4)-monophosphatase: Msip34_1843.
